Organism: Elaeis guineensis
Source: MapMan bin assignment (PLAZA 5.0)

Kinase (1):
p5.00_sc00059_p0096

MapMan bin: Coenzyme metabolism > phylloquinone biosynthesis > salvage phytyl-diphosphate biosynthesis
Identifier: 7.14.1
Parent bin: Coenzyme metabolism > phylloquinone biosynthesis
Child terms with annotated genes: Coenzyme metabolism > phylloquinone biosynthesis > salvage phytyl-diphosphate biosynthesis > phytyl-phosphate kinase (VTE6) (1)
